UDP-alpha-D-glucuronate biosynthesis in Seriola lalandi dorsalis

Class: Nucleotide-sugar biosynthesis. Proteins placed by automatic annotation (unreviewed entries).

Sub-pathway: UDP-alpha-D-glucuronate from UDP-alpha-D-glucose
Step 1 of 1: UDP-glucose 6-dehydrogenase (EC 1.1.1.22). Genes: ENSSLDG00000002127.1 (A0A3B4WFM6)
  UDP-alpha-D-glucose + 2 NAD(+) + H2O = UDP-alpha-D-glucuronate + 2 NADH + 3 H(+) [RHEA:23596]
